Organism: Sphingomonas adhaesiva. Proteins placed by automatic annotation (unreviewed entries).

Sub-pathway: protoheme from protoporphyrin-IX
Step 1 of 1: protoporphyrin ferrochelatase (EC 4.98.1.1); coproporphyrin ferrochelatase (EC 4.99.1.9). Genes: hemH (COA07_06070, A0A2A4IBF6)
  heme b + 2 H(+) = protoporphyrin IX + Fe(2+) [RHEA:22584]
  Fe-coproporphyrin III + 2 H(+) = coproporphyrin III + Fe(2+) [RHEA:49572]

Pathway: protoheme biosynthesis (porphyrin-containing compound metabolism) in Sphingomonas adhaesiva.
